Organism: Anthoceros agrestis
Source: MapMan bin assignment (PLAZA 5.0)

Genes assigned to this bin (1):
- AagrBONN_evm.TU.Sc2ySwM_344.2077

MapMan bin: External stimuli response > symbiont > symbiosis signalling pathway > CCaMK-IPD3 kinase complex > component CCaMK
Identifier: 26.10.1.5.1
Parent bin: External stimuli response > symbiont > symbiosis signalling pathway > CCaMK-IPD3 kinase complex
